Glycolate biosynthesis in Avibacterium volantium

Class: Organic acid metabolism. Proteins placed by automatic annotation (unreviewed entries).

Sub-pathway: glycolate from 2-phosphoglycolate
Step 1 of 1: phosphoglycolate phosphatase (EC 3.1.3.18). Genes: gph (NCTC3438_00803, A0A447SPI5)
  2-phosphoglycolate + H2O = glycolate + phosphate [RHEA:14369]
